# Tryptophan metabolism - Macrococcus animalis
KEGG pathway manm00380
Organism: Macrococcus animalis (Prokaryotes > Bacteria > Bacilli > Macrococcus)
Genes are placed on KEGG's reference pathway by orthology. The organism may not use every step.
Only part of this genome's gene assignments is listed here.
Class: Metabolism > Amino acid metabolism

[Reactions]
- Indole-3-acetaldehyde => Indole-3-acetate. Indole-3-acetaldehyde + NAD+ + H2O <=> Indole-3-acetate + NADH + H+ (R02678, EC 1.2.1.3). Catalysed by aldehyde dehydrogenase (NAD+): ACMGE9_03450.
- 2-Oxoadipate => Glutaryl-CoA. 2-Oxoadipate + CoA + NAD+ <=> Glutaryl-CoA + CO2 + NADH + H+ (R01933, EC 1.2.1.-). Catalysed by dihydrolipoyl dehydrogenase: lpdA (ACMGE9_01575), lpdA (ACMGE9_04450); 2-oxoglutarate dehydrogenase E2 component (dihydrolipoamide succinyltransferase): odhB (ACMGE9_12735).
- Acetoacetyl-CoA => Acetyl-CoA. 2 Acetyl-CoA <=> CoA + Acetoacetyl-CoA (R00238, EC 2.3.1.9). Catalysed by acetyl-CoA C-acetyltransferase: ACMGE9_03870.
- 5-Hydroxyindoleacetaldehyde => 5-Hydroxyindoleacetate. 5-Hydroxyindoleacetaldehyde + NAD+ + H2O <=> 5-Hydroxyindoleacetate + H+ + NADH (R04903, EC 1.2.1.3). Catalysed by aldehyde dehydrogenase (NAD+): ACMGE9_03450.
